Pathway: Pyrimidine metabolism - Peribacillus muralis
KEGG pathway bmur00240
Organism: Peribacillus muralis (Prokaryotes > Bacteria > Bacilli > Peribacillus)
Derived from the reference map by orthology, which does not show that the pathway is active here.
Class: Metabolism > Nucleotide metabolism

Pyrimidine degradation, uracil => beta-alanine, thymine => 3-aminoisobutanoate (module M00046, complete in this genome):
(1) Uracil <=> 5,6-Dihydrouracil. 5,6-Dihydrouracil + NAD+ <=> Uracil + NADH + H+ (R00977, EC 1.3.1.1). Catalysed by dihydropyrimidine dehydrogenase (NAD+) subunit PreT: ABE28_001010; dihydropyrimidine dehydrogenase (NAD+) subunit PreA: ABE28_001015.
(2) 5,6-Dihydrouracil <=> 3-Ureidopropionate. 5,6-Dihydrouracil + H2O <=> 3-Ureidopropionate (R02269, EC 3.5.2.2). Catalysed by dihydropyrimidinase: ABE28_001020.
(3) 3-Ureidopropionate => beta-Alanine. 3-Ureidopropionate + H2O <=> beta-Alanine + CO2 + Ammonia (R00905, EC 3.5.1.6). Catalysed by beta-ureidopropionase / N-carbamoyl-L-amino-acid hydrolase: ABE28_011345.
(4) New starting compound: Thymine <=> (R)-5,6-Dihydrothymine. (R)-5,6-Dihydrothymine + NAD+ <=> Thymine + NADH + H+ (R11026, EC 1.3.1.1). Catalysed by dihydropyrimidine dehydrogenase (NAD+) subunit PreT: ABE28_001010; dihydropyrimidine dehydrogenase (NAD+) subunit PreA: ABE28_001015.
(5) (R)-5,6-Dihydrothymine <=> (R)-3-Ureidoisobutyrate. (R)-5,6-Dihydrothymine + H2O <=> (R)-3-Ureidoisobutyrate (R03055, EC 3.5.2.2). Catalysed by dihydropyrimidinase: ABE28_001020.
(6) (R)-3-Ureidoisobutyrate => (R)-3-Amino-2-methylpropanoate. (R)-3-Ureidoisobutyrate + H2O <=> (R)-3-Amino-2-methylpropanoate + CO2 + Ammonia (R04666, EC 3.5.1.6). Catalysed by beta-ureidopropionase / N-carbamoyl-L-amino-acid hydrolase: ABE28_011345.

Pyrimidine ribonucleotide biosynthesis, UMP => UDP/UTP,CDP/CTP (module M00052, complete in this genome):
(1) UMP <=> UDP. ATP + UMP <=> ADP + UDP (R00158, EC 2.7.4.22). Catalysed by uridylate kinase: ABE28_008105.
(2) UDP <=> UTP. ATP + UDP <=> ADP + UTP (R00156, EC 2.7.4.6). Catalysed by nucleoside-diphosphate kinase: ABE28_014265.
(3) UTP => CTP. ATP + UTP + Ammonia <=> ADP + Orthophosphate + CTP (R00571, EC 6.3.4.2). Catalysed by CTP synthase: ABE28_022985. Alternatively: ATP + UTP + L-Glutamine + H2O <=> ADP + Orthophosphate + CTP + L-Glutamate (R00573, EC 6.3.4.2). Catalysed by CTP synthase: ABE28_022985.
(4) CTP <=> CDP. ATP + CDP <=> ADP + CTP (R00570, EC 2.7.4.6). Catalysed by nucleoside-diphosphate kinase: ABE28_014265.

Deoxyribonucleotide biosynthesis, ADP/GDP/CDP/UDP => dATP/dGTP/dCTP/dUTP (module M00053, complete in this genome):
(1) ADP => dADP. dADP + Thioredoxin disulfide + H2O <=> Thioredoxin + ADP (R02017, EC 1.17.4.1). Catalysed by ribonucleoside-diphosphate reductase alpha chain: ABE28_005220, ABE28_015055; ribonucleoside-diphosphate reductase beta chain: ABE28_012170, ABE28_009425, ABE28_005215.
(2) dADP => dATP. ATP + dADP <=> ADP + dATP (R01137, EC 2.7.4.6). Catalysed by nucleoside-diphosphate kinase: ABE28_014265.
(3) New starting compound: GDP => dGDP. dGDP + Thioredoxin disulfide + H2O <=> GDP + Thioredoxin (R02019, EC 1.17.4.1). Catalysed by ribonucleoside-diphosphate reductase alpha chain: ABE28_005220, ABE28_015055; ribonucleoside-diphosphate reductase beta chain: ABE28_012170, ABE28_009425, ABE28_005215.
(4) dGDP => dGTP. ATP + dGDP <=> ADP + dGTP (R01857, EC 2.7.4.6). Catalysed by nucleoside-diphosphate kinase: ABE28_014265.
(5) New starting compound: CDP => dCDP. dCDP + Thioredoxin disulfide + H2O <=> Thioredoxin + CDP (R02024, EC 1.17.4.1). Catalysed by ribonucleoside-diphosphate reductase alpha chain: ABE28_005220, ABE28_015055; ribonucleoside-diphosphate reductase beta chain: ABE28_012170, ABE28_009425, ABE28_005215.
(6) dCDP <=> dCTP. ATP + dCDP <=> ADP + dCTP (R02326, EC 2.7.4.6). Catalysed by nucleoside-diphosphate kinase: ABE28_014265.
(7) New starting compound: UDP => dUDP. dUDP + Thioredoxin disulfide + H2O <=> Thioredoxin + UDP (R02018, EC 1.17.4.1). Catalysed by ribonucleoside-diphosphate reductase alpha chain: ABE28_005220, ABE28_015055; ribonucleoside-diphosphate reductase beta chain: ABE28_012170, ABE28_009425, ABE28_005215.
(8) dUDP <=> dUTP. ATP + dUDP <=> ADP + dUTP (R02331, EC 2.7.4.6). Catalysed by nucleoside-diphosphate kinase: ABE28_014265.

De novo pyrimidine biosynthesis, glutamine (+ PRPP) => UMP (module M00051, partly present):
(1) L-Glutamine => Carbamoyl phosphate. 2 ATP + L-Glutamine + HCO3- + H2O <=> 2 ADP + Orthophosphate + L-Glutamate + Carbamoyl phosphate (R00575, EC 6.3.5.5). Catalysed by carbamoyl-phosphate synthase large subunit: ABE28_007630, ABE28_006045; carbamoyl-phosphate synthase small subunit: ABE28_007625, ABE28_006040.
(2) Carbamoyl phosphate => N-Carbamoyl-L-aspartate. Carbamoyl phosphate + L-Aspartate <=> Orthophosphate + N-Carbamoyl-L-aspartate (R01397, EC 2.1.3.2). Catalysed by aspartate carbamoyltransferase catalytic subunit: ABE28_007615.
(3) N-Carbamoyl-L-aspartate <=> (S)-Dihydroorotate. (S)-Dihydroorotate + H2O <=> N-Carbamoyl-L-aspartate (R01993, EC 3.5.2.3). Catalysed by dihydroorotase: ABE28_007620, ABE28_010875.
(4) (S)-Dihydroorotate <=> Orotate. (S)-Dihydroorotate + NAD+ <=> Orotate + H+ + NADH (R01869, EC 1.3.1.14). Catalysed by dihydroorotate dehydrogenase electron transfer subunit: ABE28_007635; dihydroorotate dehydrogenase (NAD+) catalytic subunit: ABE28_007640.
(5) Orotate + 5-Phospho-alpha-D-ribose 1-diphosphate <=> Orotidine 5'-phosphate. Orotidine 5'-phosphate + Diphosphate <=> Orotate + 5-Phospho-alpha-D-ribose 1-diphosphate (R01870, EC 2.4.2.10). Catalysed by orotate phosphoribosyltransferase: ABE28_007650.
(6) Orotidine 5'-phosphate => UMP. Orotidine 5'-phosphate <=> UMP + CO2 (R00965, EC 4.1.1.23). Catalysed by orotidine-5'-phosphate decarboxylase: ABE28_007645.

Pyrimidine deoxyribonucleotide biosynthesis, UDP => dTTP (module M00938, partly present):
(1) UDP => dUDP. Reaction R02018 (ABE28_005220, ABE28_015055, ABE28_012170, ABE28_009425, ABE28_005215), as in step 7 of module M00053.
(2) dUDP <=> dUTP. Reaction R02331 (ABE28_014265), as in step 8 of module M00053.
(3) dUTP => dUMP. Reaction R02100. No gene is listed for this step.
(4) dUMP => dTMP. dUMP + 5,10-Methylenetetrahydrofolate <=> Dihydrofolate + dTMP (R02101, EC 2.1.1.45). Catalysed by thymidylate synthase: ABE28_013370.
(5) dTMP => dTDP. ATP + dTMP <=> ADP + dTDP (R02094, EC 2.7.4.9). Catalysed by dTMP kinase: ABE28_000115.
(6) dTDP <=> dTTP. ATP + dTDP <=> ADP + dTTP (R02093, EC 2.7.4.6). Catalysed by nucleoside-diphosphate kinase: ABE28_014265.

Further reactions:
Uracil => UMP. UMP + Diphosphate <=> Uracil + 5-Phospho-alpha-D-ribose 1-diphosphate (R00966, EC 2.4.2.9). Catalysed by uracil phosphoribosyltransferase: ABE28_022880; pyrimidine operon attenuation protein / uracil phosphoribosyltransferase: ABE28_007605.
UMP => Uridine. UMP + H2O <=> Uridine + Orthophosphate (R00963, EC 3.1.3.5). Catalysed by 5'-nucleotidase: ABE28_021705; 2',3'-cyclic-nucleotide 2'-phosphodiesterase / 3'-nucleotidase / 5'-nucleotidase: ABE28_021220.
Uridine => UMP. ATP + Uridine <=> ADP + UMP (R00964, EC 2.7.1.48). Catalysed by uridine kinase: ABE28_015705.
Uracil <=> Pseudouridine 5'-phosphate. Uracil + D-Ribose 5-phosphate <=> Pseudouridine 5'-phosphate + H2O (R01055, EC 4.2.1.70). Catalysed by pseudouridylate synthase: ABE28_004270.
Uridine => UMP. UTP + Uridine <=> UDP + UMP (R00967). Catalysed by uridine kinase: ABE28_015705.
Uridine => UMP. GTP + Uridine <=> GDP + UMP (R00968, EC 2.7.1.48). Catalysed by uridine kinase: ABE28_015705.
Uridine => UMP. ITP + Uridine <=> IDP + UMP (R00970). Catalysed by uridine kinase: ABE28_015705.
Uridine <=> Uracil. Uridine + Orthophosphate <=> Uracil + alpha-D-Ribose 1-phosphate (R01876, EC 2.4.2.2). Catalysed by pyrimidine-nucleoside phosphorylase: deoA (ABE28_014620).
Uridine => UMP. dGTP + Uridine <=> dGDP + UMP (R01880). Catalysed by uridine kinase: ABE28_015705.
Uridine => UMP. dTTP + Uridine <=> dTDP + UMP (R02097). Catalysed by uridine kinase: ABE28_015705.
Uridine => UMP. dCTP + Uridine <=> dCDP + UMP (R02327). Catalysed by uridine kinase: ABE28_015705.
Uridine => UMP. dUTP + Uridine <=> dUDP + UMP (R02332). Catalysed by uridine kinase: ABE28_015705.
dUMP => dUDP. ATP + dUMP <=> ADP + dUDP (R02098, EC 2.7.4.9). Catalysed by dTMP kinase: ABE28_000115.
dUMP => Deoxyuridine. dUMP + H2O <=> Deoxyuridine + Orthophosphate (R02102, EC 3.1.3.5). Catalysed by 5'-nucleotidase: ABE28_021705; 2',3'-cyclic-nucleotide 2'-phosphodiesterase / 3'-nucleotidase / 5'-nucleotidase: ABE28_021220.
Deoxyuridine => dUMP. ATP + Deoxyuridine <=> ADP + dUMP (R02099, EC 2.7.1.21). Catalysed by thymidine kinase: ABE28_022940.
Deoxyuridine <=> Uracil. Deoxyuridine + Orthophosphate <=> Uracil + 2-Deoxy-D-ribose 1-phosphate (R02484, EC 2.4.2.2). Catalysed by pyrimidine-nucleoside phosphorylase: deoA.
dTMP => Thymidine. dTMP + H2O <=> Thymidine + Orthophosphate (R01569, EC 3.1.3.5). Catalysed by 5'-nucleotidase: ABE28_021705; 2',3'-cyclic-nucleotide 2'-phosphodiesterase / 3'-nucleotidase / 5'-nucleotidase: ABE28_021220.
Thymidine => dTMP. ATP + Thymidine <=> ADP + dTMP (R01567, EC 2.7.1.21). Catalysed by thymidine kinase: ABE28_022940.
Thymidine <=> Thymine + 2-Deoxy-D-ribose 1-phosphate. Thymidine + Orthophosphate <=> Thymine + 2-Deoxy-D-ribose 1-phosphate (R01570, EC 2.4.2.2). Catalysed by pyrimidine-nucleoside phosphorylase: deoA.
dTTP => dTMP. dTTP + H2O <=> dTMP + Diphosphate (R11323, EC 3.6.1.-). Catalysed by nucleoside triphosphate pyrophosphatase: ABE28_016395.
UTP => UMP. UTP + H2O <=> UMP + Diphosphate (R00662, EC 3.6.1.-). Catalysed by nucleoside triphosphate pyrophosphatase: ABE28_016395.
CTP => CMP. CTP + H2O <=> CMP + Diphosphate (R00515, EC 3.6.1.-). Catalysed by nucleoside triphosphate pyrophosphatase: ABE28_016395.
Cytosine <=> Cytidine. Cytidine + Orthophosphate <=> Cytosine + alpha-D-Ribose 1-phosphate (R02296, EC 2.4.2.2). Catalysed by pyrimidine-nucleoside phosphorylase: deoA.
Cytidine => CMP. ATP + Cytidine <=> ADP + CMP (R00513, EC 2.7.1.48). Catalysed by uridine kinase: ABE28_015705.
CMP => Cytidine. CMP + H2O <=> Cytidine + Orthophosphate (R00511, EC 3.1.3.5). Catalysed by 5'-nucleotidase: ABE28_021705; 2',3'-cyclic-nucleotide 2'-phosphodiesterase / 3'-nucleotidase / 5'-nucleotidase: ABE28_021220.
Cytidine => CMP. UTP + Cytidine <=> UDP + CMP (R00516). Catalysed by uridine kinase: ABE28_015705.
CMP <=> CDP. ATP + CMP <=> ADP + CDP (R00512, EC 2.7.4.25). Catalysed by CMP/dCMP kinase: ABE28_014365.
dCMP => dUMP. dCMP + H2O <=> dUMP + Ammonia (R01663, EC 3.5.4.12). Catalysed by dCMP deaminase: ABE28_015570.
dCMP => Deoxycytidine. dCMP + H2O <=> Deoxycytidine + Orthophosphate (R01664, EC 3.1.3.5). Catalysed by 5'-nucleotidase: ABE28_021705; 2',3'-cyclic-nucleotide 2'-phosphodiesterase / 3'-nucleotidase / 5'-nucleotidase: ABE28_021220.
Deoxycytidine => dCMP. ATP + Deoxycytidine <=> ADP + dCMP (R01666, EC 2.7.1.74). Catalysed by deoxyadenosine/deoxycytidine kinase: ABE28_000040.
dCMP <=> dCDP. ATP + dCMP <=> ADP + dCDP (R01665, EC 2.7.4.25). Catalysed by CMP/dCMP kinase: ABE28_014365.
2'-Deoxy-5-hydroxymethylcytidine-5'-diphosphate => 2'-Deoxy-5-hydroxymethylcytidine-5'-triphosphate. 2'-Deoxy-5-hydroxymethylcytidine-5'-diphosphate + ATP <=> 2'-Deoxy-5-hydroxymethylcytidine-5'-triphosphate + ADP (R00139, EC 2.7.4.6). Catalysed by nucleoside-diphosphate kinase: ABE28_014265.
Deoxycytidine => Deoxyuridine. Deoxycytidine + H2O <=> Deoxyuridine + Ammonia (R02485, EC 3.5.4.5). Catalysed by cytidine deaminase: ABE28_015415, ABE28_004350, ABE28_008575.
Cytidine => CMP. GTP + Cytidine <=> GDP + CMP (R00517, EC 2.7.1.48). Catalysed by uridine kinase: ABE28_015705.
Cytidine => CMP. dATP + Cytidine <=> dADP + CMP (R01548). Catalysed by uridine kinase: ABE28_015705.
Cytidine => Uridine. Cytidine + H2O <=> Uridine + Ammonia (R01878, EC 3.5.4.5). Catalysed by cytidine deaminase: ABE28_015415, ABE28_004350, ABE28_008575.
Cytidine => CMP. dGTP + Cytidine <=> dGDP + CMP (R02091). Catalysed by uridine kinase: ABE28_015705.
Cytidine => CMP. dCTP + Cytidine <=> dCDP + CMP (R02371). Catalysed by uridine kinase: ABE28_015705.
Cytidine => CMP. dUTP + Cytidine <=> dUDP + CMP (R02372). Catalysed by uridine kinase: ABE28_015705.
2',3'-Cyclic UMP => 3'-UMP. 2',3'-Cyclic UMP + H2O <=> 3'-UMP (R03538, EC 3.1.4.16). Catalysed by 2',3'-cyclic-nucleotide 2'-phosphodiesterase / 3'-nucleotidase / 5'-nucleotidase: ABE28_021220; 2',3'-cyclic-nucleotide 2'-phosphodiesterase: ABE28_008340.
3'-UMP => Uridine. 3'-UMP + H2O <=> Uridine + Orthophosphate (R01877, EC 3.1.3.6). Catalysed by 2',3'-cyclic-nucleotide 2'-phosphodiesterase / 3'-nucleotidase / 5'-nucleotidase: ABE28_021220.
2',3'-Cyclic CMP => 3'-CMP. 2',3'-Cyclic CMP + H2O <=> 3'-CMP (R03929, EC 3.1.4.16). Catalysed by 2',3'-cyclic-nucleotide 2'-phosphodiesterase / 3'-nucleotidase / 5'-nucleotidase: ABE28_021220; 2',3'-cyclic-nucleotide 2'-phosphodiesterase: ABE28_008340.
3'-CMP => Cytidine. 3'-CMP + H2O <=> Cytidine + Orthophosphate (R02370, EC 3.1.3.6). Catalysed by 2',3'-cyclic-nucleotide 2'-phosphodiesterase / 3'-nucleotidase / 5'-nucleotidase: ABE28_021220.

Modules complete in this genome:
Pyrimidine degradation, uracil => beta-alanine, thymine => 3-aminoisobutanoate (M00046)
Pyrimidine ribonucleotide biosynthesis, UMP => UDP/UTP,CDP/CTP (M00052)
Deoxyribonucleotide biosynthesis, ADP/GDP/CDP/UDP => dATP/dGTP/dCTP/dUTP (M00053)
